One subsystem of ecModel_batch_curated (Yeast-Species-GEMs, ec_Tetrapisispora_blattae_GEM), a genome-scale metabolic model of Henningerozyma blattae: 86 reactions and 16 genes.

1. acetyl-CoA C-acyltransferase (palmitoyl-CoA), EC 2.3.1.16
   3-oxooctadecanoyl-CoA + CoA -> acetyl-CoA + palmitoyl-CoA  (peroxisome)
   Genes: I2H4D5_TETBL

2. acetyl-CoA C-acyltransferase (tetracosanoyl-CoA), EC 2.3.1.16
   3-oxohexacosanoyl-CoA + CoA -> acetyl-CoA + tetracosanoyl-CoA  (peroxisome)
   Genes: I2H4D5_TETBL

3. acetyl-CoA C-acyltransferase (myristoyl-CoA), EC 2.3.1.16
   3-oxopalmitoyl-CoA + CoA -> acetyl-CoA + myristoyl-CoA  (peroxisome)
   Genes: I2H4D5_TETBL

4. acetyl-CoA C-acyltransferase (lauroyl-CoA), EC 2.3.1.16
   3-oxotetradecanoyl-CoA + CoA -> acetyl-CoA + lauroyl-CoA  (peroxisome)
   Genes: I2H4D5_TETBL

5. acetyl-CoA C-acyltransferase (octanoyl-CoA), EC 2.3.1.16
   3-oxodecanoyl-CoA + CoA -> acetyl-CoA + octanoyl-CoA  (peroxisome)
   Genes: I2H4D5_TETBL

6. acetyl-CoA C-acyltransferase (decanoyl-CoA), EC 2.3.1.16
   3-oxolauroyl-CoA + CoA -> acetyl-CoA + decanoyl-CoA  (peroxisome)
   Genes: I2H4D5_TETBL

7. aldehyde dehydrogenase (acetaldehyde, NADP), EC 1.2.1.4
   acetaldehyde + H2O + NADP(+) -> acetate + 2 H+ + NADPH  (cytoplasm)
   Genes: I2H5S2_TETBL

8. aldehyde dehydrogenase (acetylaldehyde, NAD), EC 1.2.1.5
   acetaldehyde + H2O + NAD -> acetate + 2 H+ + NADH  (mitochondrion)
   Genes: I2H5S2_TETBL

9. aldehyde dehydrogenase (acetylaldehyde, NADP), EC 1.2.1.5
   acetaldehyde + H2O + NADP(+) -> acetate + 2 H+ + NADPH  (mitochondrion)
   Genes: I2H5S2_TETBL

10. aldehyde dehydrogenase (indole-3-acetaldehyde, NAD), EC 1.2.1.5
   H2O + indol-3-ylacetaldehyde + NAD -> 2 H+ + indole-3-acetate + NADH  (mitochondrion)
   Genes: I2H5S2_TETBL

11. aldehyde dehydrogenase (indole-3-acetaldehyde, NADP), EC 1.2.1.4
   H2O + indol-3-ylacetaldehyde + NADP(+) -> 2 H+ + indole-3-acetate + NADPH  (cytoplasm)
   Genes: I2H5S2_TETBL

12. aldehyde dehydrogenase (indole-3-acetaldehyde, NADP), EC 1.2.1.5
   H2O + indol-3-ylacetaldehyde + NADP(+) -> 2 H+ + indole-3-acetate + NADPH  (mitochondrion)
   Genes: I2H5S2_TETBL

13. Aminobutyraldehyde dehydrogenase, EC 1.2.1.5
   4-aminobutanal + H2O + NAD -> gamma-aminobutyrate + 2 H+ + NADH  (mitochondrion)
   Genes: I2H5S2_TETBL

14. acetyl-CoA C-acyltransferase (acetyl-CoA), EC 2.3.1.16
   CoA + acetoacetyl-CoA -> 2 acetyl-CoA  (peroxisome)
   Genes: I2H4D5_TETBL

15. acetyl-CoA C-acyltransferase (butanoyl-CoA), EC 2.3.1.16
   CoA + 3-oxohexanoyl-CoA -> acetyl-CoA + butanoyl-CoA  (peroxisome)
   Genes: I2H4D5_TETBL

16. acetyl-CoA C-acyltransferase (hexanoyl-CoA), EC 2.3.1.16
   CoA + 3-oxooctanoyl-CoA -> acetyl-CoA + hexanoyl-CoA  (peroxisome)
   Genes: I2H4D5_TETBL

17. acetyl-CoA C-acyltransferase (stearoyl-CoA), EC 2.3.1.16
   CoA + 3-oxoicosanoyl-CoA -> acetyl-CoA + stearoyl-CoA  (peroxisome)
   Genes: I2H4D5_TETBL

18. acetyl-CoA C-acyltransferase (icosanoyl-CoA), EC 2.3.1.16
   CoA + 3-oxodocosanoyl-CoA -> acetyl-CoA + icosanoyl-CoA  (peroxisome)
   Genes: I2H4D5_TETBL

19. acetyl-CoA C-acyltransferase (docosanoyl-CoA), EC 2.3.1.16
   CoA + 3-oxotetracosanoyl-CoA -> acetyl-CoA + docosanoyl-CoA  (peroxisome)
   Genes: I2H4D5_TETBL

20. acetyl-CoA C-acyltransferase (cis-tetradec-7-enoyl-CoA), EC 2.3.1.16
   CoA + 3-oxo-cis-hexadec-9-enoyl-CoA -> acetyl-CoA + cis-tetradec-7-enoyl-CoA  (peroxisome)
   Genes: I2H4D5_TETBL

21. acetyl-CoA C-acyltransferase (cis-dodec-5-enoyl-CoA), EC 2.3.1.16
   CoA + 3-oxo-cis-tetradec-7-enoyl-CoA -> acetyl-CoA + cis-dodec-5-enoyl-CoA  (peroxisome)
   Genes: I2H4D5_TETBL

22. acetyl-CoA C-acyltransferase (cis-dec-3-enoyl-CoA), EC 2.3.1.16
   CoA + 3-oxo-cis-dodec-5-enoyl-CoA -> acetyl-CoA + cis-dec-3-enoyl-CoA  (peroxisome)
   Genes: I2H4D5_TETBL

23. acetyl-CoA C-acyltransferase (cis-hexadec-7-enoyl-CoA), EC 2.3.1.16
   CoA + 3-oxo-cis-octadec-9-enoyl-CoA -> acetyl-CoA + cis-hexadec-7-enoyl-CoA  (peroxisome)
   Genes: I2H4D5_TETBL

24. acetyl-CoA C-acyltransferase (cis-tetradec-5-enoyl-CoA), EC 2.3.1.16
   CoA + 3-oxo-cis-hexadec-7-enoyl-CoA -> acetyl-CoA + cis-tetradec-5-enoyl-CoA  (peroxisome)
   Genes: I2H4D5_TETBL

25. acetyl-CoA C-acyltransferase (cis-dodec-3-enoyl-CoA), EC 2.3.1.16
   CoA + 3-oxo-cis-tetradec-5-enoyl-CoA -> acetyl-CoA + cis-dodec-3-enoyl-CoA  (peroxisome)
   Genes: I2H4D5_TETBL

26. 2-oxo-4-methyl-3-carboxypentanoate decarboxylation (arm)
   (2S)-2-isopropyl-3-oxosuccinate + H+ -> pmet_r_0029  (cytoplasm)
   Genes: I2H598_TETBL or I2GXJ8_TETBL

27. 2-oxo-4-methyl-3-carboxypentanoate decarboxylation (No1)
   2.2474e-07 prot_I2H598 + pmet_r_0029 -> 4-methyl-2-oxopentanoate + CO2  (cytoplasm)
   Genes: I2H598_TETBL

28. leucine transaminase (reversible) (arm)
   4-methyl-2-oxopentanoate + L-glutamate -> pmet_r_0699_REV  (cytoplasm)
   Genes: I2H598_TETBL or I2GXJ8_TETBL

29. leucine transaminase (reversible) (No1)
   2.584e-07 prot_I2H598 + pmet_r_0699_REV -> 2-oxoglutarate + L-leucine  (cytoplasm)
   Genes: I2H598_TETBL

30. isoleucine transaminase (arm)
   2-oxoglutarate + L-isoleucine -> pmet_r_0663  (cytoplasm)
   Genes: I2H598_TETBL or I2GXJ8_TETBL

31. isoleucine transaminase (No1)
   2.584e-07 prot_I2H598 + pmet_r_0663 -> (S)-3-methyl-2-oxopentanoate + L-glutamate  (cytoplasm)
   Genes: I2H598_TETBL

32. isoleucine transaminase (reversible) (arm)
   (S)-3-methyl-2-oxopentanoate + L-glutamate -> pmet_r_0663_REV  (cytoplasm)
   Genes: I2H598_TETBL or I2GXJ8_TETBL

33. isoleucine transaminase (reversible) (No1)
   2.584e-07 prot_I2H598 + pmet_r_0663_REV -> 2-oxoglutarate + L-isoleucine  (cytoplasm)
   Genes: I2H598_TETBL

34. leucine transaminase (arm)
   2-oxoglutarate + L-leucine -> pmet_r_0699  (cytoplasm)
   Genes: I2H598_TETBL or I2GXJ8_TETBL

35. leucine transaminase (No1)
   3.0933e-07 prot_I2H598 + pmet_r_0699 -> 4-methyl-2-oxopentanoate + L-glutamate  (cytoplasm)
   Genes: I2H598_TETBL

36. valine transaminase (reversible) (arm)
   3-methyl-2-oxobutanoate + L-glutamate -> pmet_r_1087_REV  (cytoplasm)
   Genes: I2H598_TETBL or I2GXJ8_TETBL

37. valine transaminase (reversible) (No1)
   2.584e-07 prot_I2H598 + pmet_r_1087_REV -> 2-oxoglutarate + L-valine  (cytoplasm)
   Genes: I2H598_TETBL

38. valine transaminase (arm)
   2-oxoglutarate + L-valine -> pmet_r_1087  (cytoplasm)
   Genes: I2H598_TETBL or I2GXJ8_TETBL

39. valine transaminase (No1)
   2.2474e-07 prot_I2H598 + pmet_r_1087 -> 3-methyl-2-oxobutanoate + L-glutamate  (cytoplasm)
   Genes: I2H598_TETBL

40. valine transaminase (No2)
   2.2474e-07 prot_I2GXJ8 + pmet_r_1087 -> 3-methyl-2-oxobutanoate + L-glutamate  (cytoplasm)
   Genes: I2GXJ8_TETBL

41. valine transaminase (reversible) (No2)
   2.584e-07 prot_I2GXJ8 + pmet_r_1087_REV -> 2-oxoglutarate + L-valine  (cytoplasm)
   Genes: I2GXJ8_TETBL

42. leucine transaminase (No2)
   3.0933e-07 prot_I2GXJ8 + pmet_r_0699 -> 4-methyl-2-oxopentanoate + L-glutamate  (cytoplasm)
   Genes: I2GXJ8_TETBL

43. isoleucine transaminase (reversible) (No2)
   2.584e-07 prot_I2GXJ8 + pmet_r_0663_REV -> 2-oxoglutarate + L-isoleucine  (cytoplasm)
   Genes: I2GXJ8_TETBL

44. isoleucine transaminase (No2)
   2.584e-07 prot_I2GXJ8 + pmet_r_0663 -> (S)-3-methyl-2-oxopentanoate + L-glutamate  (cytoplasm)
   Genes: I2GXJ8_TETBL

45. leucine transaminase (reversible) (No2)
   2.584e-07 prot_I2GXJ8 + pmet_r_0699_REV -> 2-oxoglutarate + L-leucine  (cytoplasm)
   Genes: I2GXJ8_TETBL

46. 2-oxo-4-methyl-3-carboxypentanoate decarboxylation (No2)
   2.2474e-07 prot_I2GXJ8 + pmet_r_0029 -> 4-methyl-2-oxopentanoate + CO2  (cytoplasm)
   Genes: I2GXJ8_TETBL

47. 2-oxo-4-methyl-3-carboxypentanoate decarboxylation (arm)
   (2S)-2-isopropyl-3-oxosuccinate + H+ -> pmet_r_0030  (mitochondrion)
   Genes: I2H598_TETBL or I2GXJ8_TETBL

48. 2-oxo-4-methyl-3-carboxypentanoate decarboxylation (No1)
   2.2474e-07 prot_I2H598 [cytoplasm] + pmet_r_0030 [mitochondrion] -> 4-methyl-2-oxopentanoate [mitochondrion] + CO2 [mitochondrion]
   Genes: I2H598_TETBL

49. leucine transaminase (reversible) (arm)
   4-methyl-2-oxopentanoate + L-glutamate -> pmet_r_0700_REV  (mitochondrion)
   Genes: I2H598_TETBL or I2GXJ8_TETBL

50. leucine transaminase (reversible) (No1)
   2.584e-07 prot_I2H598 [cytoplasm] + pmet_r_0700_REV [mitochondrion] -> 2-oxoglutarate [mitochondrion] + L-leucine [mitochondrion]
   Genes: I2H598_TETBL

51. isoleucine transaminase (arm)
   2-oxoglutarate + L-isoleucine -> pmet_r_0664  (mitochondrion)
   Genes: I2H598_TETBL or I2GXJ8_TETBL

52. isoleucine transaminase (No1)
   2.584e-07 prot_I2H598 [cytoplasm] + pmet_r_0664 [mitochondrion] -> (S)-3-methyl-2-oxopentanoate [mitochondrion] + L-glutamate [mitochondrion]
   Genes: I2H598_TETBL

53. isoleucine transaminase (reversible) (arm)
   (S)-3-methyl-2-oxopentanoate + L-glutamate -> pmet_r_0664_REV  (mitochondrion)
   Genes: I2H598_TETBL or I2GXJ8_TETBL

54. isoleucine transaminase (reversible) (No1)
   2.584e-07 prot_I2H598 [cytoplasm] + pmet_r_0664_REV [mitochondrion] -> 2-oxoglutarate [mitochondrion] + L-isoleucine [mitochondrion]
   Genes: I2H598_TETBL

55. leucine transaminase (arm)
   2-oxoglutarate + L-leucine -> pmet_r_0700  (mitochondrion)
   Genes: I2H598_TETBL or I2GXJ8_TETBL

56. leucine transaminase (No1)
   3.0933e-07 prot_I2H598 [cytoplasm] + pmet_r_0700 [mitochondrion] -> 4-methyl-2-oxopentanoate [mitochondrion] + L-glutamate [mitochondrion]
   Genes: I2H598_TETBL

57. valine transaminase, mitochondiral (reversible) (arm)
   3-methyl-2-oxobutanoate + L-glutamate -> pmet_r_1088_REV  (mitochondrion)
   Genes: I2H598_TETBL or I2GXJ8_TETBL

58. valine transaminase, mitochondiral (reversible) (No1)
   2.584e-07 prot_I2H598 [cytoplasm] + pmet_r_1088_REV [mitochondrion] -> 2-oxoglutarate [mitochondrion] + L-valine [mitochondrion]
   Genes: I2H598_TETBL

59. oxoglutarate dehydrogenase (lipoamide) (No1)
   2-oxoglutarate [mitochondrion] + H+ [mitochondrion] + lipoamide [mitochondrion] + 4.2801e-07 prot_I2H308 [cytoplasm] + 4.2801e-07 prot_I2H4X9 [cytoplasm] + 4.2801e-07 prot_I2H7R0 [cytoplasm] -> CO2 [mitochondrion] + S(8)-succinyldihydrolipoamide [mitochondrion]
   Genes: I2H7R0_TETBL and I2H308_TETBL and I2H4X9_TETBL

60. oxoglutarate dehydrogenase (dihydrolipoamide S-succinyltransferase) (No1)
   CoA [mitochondrion] + S(8)-succinyldihydrolipoamide [mitochondrion] + 3.0899e-07 prot_I2H308 [cytoplasm] + 3.0899e-07 prot_I2H4X9 [cytoplasm] + 3.0899e-07 prot_I2H7R0 [cytoplasm] -> dihydrolipoamide [mitochondrion] + succinyl-CoA [mitochondrion]
   Genes: I2H7R0_TETBL and I2H308_TETBL and I2H4X9_TETBL

61. glycine-cleavage complex (lipoamide) (arm)
   dihydrolipoamide + NAD -> pmet_r_0505  (mitochondrion)
   Genes: (I2H426_TETBL and I2H784_TETBL and I2H308_TETBL and I2H6V4_TETBL) or (I2H7R0_TETBL and I2H308_TETBL and I2H4X9_TETBL)

62. glycine-cleavage complex (lipoamide) (No1)
   3.0899e-07 prot_I2H308 [cytoplasm] + 3.0899e-07 prot_I2H426 [cytoplasm] + 3.0899e-07 prot_I2H6V4 [cytoplasm] + 3.0899e-07 prot_I2H784 [cytoplasm] + pmet_r_0505 [mitochondrion] -> H+ [mitochondrion] + lipoamide [mitochondrion] + NADH [mitochondrion]
   Genes: I2H426_TETBL and I2H784_TETBL and I2H308_TETBL and I2H6V4_TETBL

63. glycine-cleavage complex (lipoamide) (No1)
   H+ [mitochondrion] + L-glycine [mitochondrion] + lipoamide [mitochondrion] + 4.2801e-07 prot_I2H308 [cytoplasm] + 4.2801e-07 prot_I2H426 [cytoplasm] + 4.2801e-07 prot_I2H6V4 [cytoplasm] + 4.2801e-07 prot_I2H784 [cytoplasm] -> CO2 [mitochondrion] + S(8)-aminomethyldihydrolipoamide [mitochondrion]
   Genes: I2H426_TETBL and I2H784_TETBL and I2H308_TETBL and I2H6V4_TETBL

64. glycine-cleavage system (lipoamide) (No1)
   S(8)-aminomethyldihydrolipoamide [mitochondrion] + THF [mitochondrion] + 3.0899e-07 prot_I2H308 [cytoplasm] + 3.0899e-07 prot_I2H426 [cytoplasm] + 3.0899e-07 prot_I2H6V4 [cytoplasm] + 3.0899e-07 prot_I2H784 [cytoplasm] -> 5,10-methylenetetrahydrofolate [mitochondrion] + ammonium [mitochondrion] + dihydrolipoamide [mitochondrion]
   Genes: I2H426_TETBL and I2H784_TETBL and I2H308_TETBL and I2H6V4_TETBL

65. glycine-cleavage complex (lipoamide) (No2)
   3.0899e-07 prot_I2H308 [cytoplasm] + pmet_r_0505 [mitochondrion] + 3.0899e-07 prot_I2H4X9 [cytoplasm] + 3.0899e-07 prot_I2H7R0 [cytoplasm] -> H+ [mitochondrion] + lipoamide [mitochondrion] + NADH [mitochondrion]
   Genes: I2H7R0_TETBL and I2H308_TETBL and I2H4X9_TETBL

66. valine transaminase, mitochondiral (arm)
   2-oxoglutarate + L-valine -> pmet_r_1088  (mitochondrion)
   Genes: I2H598_TETBL or I2GXJ8_TETBL

67. valine transaminase, mitochondiral (No1)
   2.2474e-07 prot_I2H598 [cytoplasm] + pmet_r_1088 [mitochondrion] -> 3-methyl-2-oxobutanoate [mitochondrion] + L-glutamate [mitochondrion]
   Genes: I2H598_TETBL

68. valine transaminase, mitochondiral (No2)
   2.2474e-07 prot_I2GXJ8 [cytoplasm] + pmet_r_1088 [mitochondrion] -> 3-methyl-2-oxobutanoate [mitochondrion] + L-glutamate [mitochondrion]
   Genes: I2GXJ8_TETBL

69. valine transaminase, mitochondiral (reversible) (No2)
   2.584e-07 prot_I2GXJ8 [cytoplasm] + pmet_r_1088_REV [mitochondrion] -> 2-oxoglutarate [mitochondrion] + L-valine [mitochondrion]
   Genes: I2GXJ8_TETBL

70. leucine transaminase (No2)
   3.0933e-07 prot_I2GXJ8 [cytoplasm] + pmet_r_0700 [mitochondrion] -> 4-methyl-2-oxopentanoate [mitochondrion] + L-glutamate [mitochondrion]
   Genes: I2GXJ8_TETBL

71. isoleucine transaminase (reversible) (No2)
   2.584e-07 prot_I2GXJ8 [cytoplasm] + pmet_r_0664_REV [mitochondrion] -> 2-oxoglutarate [mitochondrion] + L-isoleucine [mitochondrion]
   Genes: I2GXJ8_TETBL

72. isoleucine transaminase (No2)
   2.584e-07 prot_I2GXJ8 [cytoplasm] + pmet_r_0664 [mitochondrion] -> (S)-3-methyl-2-oxopentanoate [mitochondrion] + L-glutamate [mitochondrion]
   Genes: I2GXJ8_TETBL

73. leucine transaminase (reversible) (No2)
   2.584e-07 prot_I2GXJ8 [cytoplasm] + pmet_r_0700_REV [mitochondrion] -> 2-oxoglutarate [mitochondrion] + L-leucine [mitochondrion]
   Genes: I2GXJ8_TETBL

74. 2-oxo-4-methyl-3-carboxypentanoate decarboxylation (No2)
   2.2474e-07 prot_I2GXJ8 [cytoplasm] + pmet_r_0030 [mitochondrion] -> 4-methyl-2-oxopentanoate [mitochondrion] + CO2 [mitochondrion]
   Genes: I2GXJ8_TETBL

75. glycine cleavage system (No1)
   L-glycine [mitochondrion] + NAD [mitochondrion] + THF [mitochondrion] + 3.0899e-07 prot_I2H308 [cytoplasm] + 3.0899e-07 prot_I2H426 [cytoplasm] + 3.0899e-07 prot_I2H6V4 [cytoplasm] + 3.0899e-07 prot_I2H784 [cytoplasm] -> 5,10-methylenetetrahydrofolate [mitochondrion] + ammonium [mitochondrion] + CO2 [mitochondrion] + NADH [mitochondrion]
   Genes: I2H426_TETBL and I2H784_TETBL and I2H308_TETBL and I2H6V4_TETBL

76. pyruvate dehydrogenase (No1)
   CoA [mitochondrion] + NAD [mitochondrion] + pyruvate [mitochondrion] + 3.9739e-06 prot_I2H308 [cytoplasm] + 3.9739e-06 prot_I2GXC8 [cytoplasm] + 3.9739e-06 prot_I2GZN5 [cytoplasm] + 3.9739e-06 prot_I2H6C2 [cytoplasm] + 3.9739e-06 prot_I2H752 [cytoplasm] -> acetyl-CoA [mitochondrion] + CO2 [mitochondrion] + NADH [mitochondrion]
   Genes: I2GXC8_TETBL and I2H6C2_TETBL and I2H308_TETBL and I2GZN5_TETBL and I2H752_TETBL

77. acetyl-CoA C-acetyltransferase, EC 2.3.1.9
   2 acetyl-CoA -> acetoacetyl-CoA + CoA  (mitochondrion)
   Genes: I2GV12_TETBL

78. acetyl-CoA C-acetyltransferase (reversible), EC 2.3.1.9
   acetoacetyl-CoA + CoA -> 2 acetyl-CoA  (mitochondrion)
   Genes: I2GV12_TETBL

79. hydroxymethylglutaryl CoA synthase (No1)
   acetoacetyl-CoA [mitochondrion] + acetyl-CoA [mitochondrion] + H2O [mitochondrion] + 0.0041646 prot_I2H7E2 [cytoplasm] -> 3-hydroxy-3-methylglutaryl-CoA [mitochondrion] + CoA [mitochondrion] + H+ [mitochondrion]
   Genes: I2H7E2_TETBL

80. tetrahydrofolate aminomethyltransferase (No1)
   5,10-methenyl-THF [mitochondrion] + H2O [mitochondrion] + 3.0899e-07 prot_I2H308 [cytoplasm] + 3.0899e-07 prot_I2H426 [cytoplasm] + 3.0899e-07 prot_I2H6V4 [cytoplasm] + 3.0899e-07 prot_I2H784 [cytoplasm] -> 5-formyltetrahydrofolic acid [mitochondrion] + H+ [mitochondrion]
   Genes: I2H426_TETBL and I2H784_TETBL and I2H308_TETBL and I2H6V4_TETBL

81. acetyl-CoA C-acetyltransferase, EC 2.3.1.9
   2 acetyl-CoA -> acetoacetyl-CoA + CoA  (cytoplasm)
   Genes: I2GV12_TETBL

82. acetyl-CoA C-acetyltransferase (reversible), EC 2.3.1.9
   acetoacetyl-CoA + CoA -> 2 acetyl-CoA  (cytoplasm)
   Genes: I2GV12_TETBL

83. hydroxymethylglutaryl CoA synthase (No1)
   acetoacetyl-CoA + acetyl-CoA + H2O + 0.0041646 prot_I2H7E2 -> 3-hydroxy-3-methylglutaryl-CoA + CoA + H+  (cytoplasm)
   Genes: I2H7E2_TETBL

84. glycine-cleavage complex (lipoylprotein) (No1)
   H+ [mitochondrion] + L-glycine [mitochondrion] + lipoylprotein [mitochondrion] + 3.0899e-07 prot_I2H308 [cytoplasm] + 3.0899e-07 prot_I2H426 [cytoplasm] + 3.0899e-07 prot_I2H6V4 [cytoplasm] + 3.0899e-07 prot_I2H784 [cytoplasm] -> CO2 [mitochondrion] + S(8)-aminomethyldihydrolipoylprotein [mitochondrion]
   Genes: I2H426_TETBL and I2H784_TETBL and I2H308_TETBL and I2H6V4_TETBL

85. glycine-cleavage complex (lipoylprotein) (No1)
   S(8)-aminomethyldihydrolipoylprotein [mitochondrion] + THF [mitochondrion] + 3.0899e-07 prot_I2H308 [cytoplasm] + 3.0899e-07 prot_I2H426 [cytoplasm] + 3.0899e-07 prot_I2H6V4 [cytoplasm] + 3.0899e-07 prot_I2H784 [cytoplasm] -> 5,10-methylenetetrahydrofolate [mitochondrion] + ammonium [mitochondrion] + dihydrolipoylprotein [mitochondrion]
   Genes: I2H426_TETBL and I2H784_TETBL and I2H308_TETBL and I2H6V4_TETBL

86. glycine-cleavage complex (lipoylprotein) (No1)
   dihydrolipoylprotein [mitochondrion] + NAD [mitochondrion] + 3.0899e-07 prot_I2H308 [cytoplasm] + 3.0899e-07 prot_I2H426 [cytoplasm] + 3.0899e-07 prot_I2H6V4 [cytoplasm] + 3.0899e-07 prot_I2H784 [cytoplasm] -> H+ [mitochondrion] + lipoylprotein [mitochondrion] + NADH [mitochondrion]
   Genes: I2H426_TETBL and I2H784_TETBL and I2H308_TETBL and I2H6V4_TETBL

Genes: I2H4D5_TETBL, I2GV12_TETBL, I2H5S2_TETBL, I2H598_TETBL, I2GXJ8_TETBL, I2H426_TETBL, I2H784_TETBL, I2H308_TETBL, I2H6V4_TETBL, I2H7R0_TETBL, I2H4X9_TETBL, I2H7E2_TETBL, I2GXC8_TETBL, I2H6C2_TETBL, I2GZN5_TETBL, I2H752_TETBL

Subsystem: Valine, leucine and isoleucine degradation